GDP-L-fucose biosynthesis via de novo pathway in Streptomyces glebosus

Class: Nucleotide-sugar biosynthesis. Proteins placed by automatic annotation (unreviewed entries).

Sub-pathway: GDP-L-fucose from GDP-alpha-D-mannose
Step 2 of 2: GDP-L-fucose synthase (EC 1.1.1.271). Genes: fcl (Sgleb_02750, A0A640SMC0)
  GDP-beta-L-fucose + NADP(+) = GDP-4-dehydro-alpha-D-rhamnose + NADPH + H(+) [RHEA:18885]
